Target: CTR9
Organism: Homo sapiens
Evidence: text mining, prediction, high-throughput screens or automatic expansion of pathway diagrams; not curated as such by hand
Identifier: Q6PD62
Protein name: RNA polymerase-associated protein CTR9 homolog

Text-mined or predicted regulation:
CDK1 (Cyclin-dependent kinase 1) acts on CTR9 [NetworKIN; PMID 17570479]
CSNK2A2 (Casein kinase II subunit alpha') acts on CTR9 [NetworKIN; PMID 17570479]
GSK3B (Glycogen synthase kinase-3 beta) acts on CTR9 [NetworKIN; PMID 17570479]
MAPK14 (Mitogen-activated protein kinase 14) acts on CTR9 [NetworKIN; PMID 17570479]
PRKACB (cAMP-dependent protein kinase catalytic subunit beta) acts on CTR9 [NetworKIN; PMID 17570479]
RPS6KA3 (Ribosomal protein S6 kinase alpha-3) acts on CTR9 [NetworKIN; PMID 17570479]
GLI2 (Transcription activator GLI2) represses transcription of CTR9 [TFactS, DoRothEA confidence D; PMID 14691458]
Transcription factors without a cited paper, each regulates transcription of CTR9: BRF2, NR2C2 [ReMap, DoRothEA confidence D]; CEBPA, ESR1, ETS1, FOS, FOXA1, GATA2, GATA3, RUNX1, SPI1, STAT1, TFAP2C [PAZAR, DoRothEA confidence D]; CTCF [ARACNe-GTEx, PAZAR, DoRothEA confidence D]; GABPA [ENCODE-proximal]
Phosphorylation at Thr925 by CSNK2A2 [KEA; PMID 17570479]
Phosphorylation at Ser941 by RPS6KA3 [KEA; PMID 17570479]
Phosphorylation at Ser943 by CSNK2A2 [KEA; PMID 17570479]
Phosphorylation at Ser1037 by PRKACB [KEA; PMID 17570479]
Phosphorylation at Ser1043 by CSNK2A2 [KEA; PMID 17570479]
Phosphorylation at Ser1059 by CSNK2A2 [KEA; PMID 17570479]
Phosphorylation at Ser1072 by CDK1 [KEA; PMID 17570479]; GSK3B [KEA; PMID 17570479]; MAPK14 [KEA; PMID 17570479]
Phosphorylation at Ser1138 by CSNK2A2 [KEA; PMID 17570479]
Phosphorylation at Ser1147 by CSNK2A2 [KEA; PMID 17570479]
Phosphorylation at Ser1156 by CSNK2A2 [KEA; PMID 17570479]